Xylene degradation - Bradyrhizobium ottawaense
KEGG pathway bot00622
Organism: Bradyrhizobium ottawaense (Prokaryotes > Bacteria > Alphaproteobacteria > Bradyrhizobium)
The steps and any description are KEGG's general ones. This genome's genes are matched to them by orthology.
Class: Metabolism > Xenobiotics biodegradation and metabolism

Reactions
  2-Hydroxy-2,4-pentadienoate => 4-Hydroxy-2-oxopentanoate. 2-Hydroxy-2,4-pentadienoate + H2O <=> 4-Hydroxy-2-oxopentanoate (R02601, EC 4.2.1.80). Catalysed by 2-keto-4-pentenoate hydratase: CIT37_25140, CIT37_33035, CIT37_11300.
  4-Methylcatechol => 2-Hydroxy-5-methyl-cis,cis-muconic semialdehyde. 4-Methylcatechol + Oxygen <=> 2-Hydroxy-5-methyl-cis,cis-muconic semialdehyde (R05295, EC 1.13.11.2). Catalysed by catechol 2,3-dioxygenase: CIT37_18730, CIT37_09205.
  2-Hydroxy-5-methyl-cis,cis-muconate <=> 2-Oxo-5-methyl-cis-muconate (R05389, EC 5.3.2.6). Catalysed by 4-oxalocrotonate tautomerase: CIT37_24600, CIT37_28040, CIT37_29405, CIT37_17915.
  2,3-Dihydroxytoluene => 2-Hydroxy-6-keto-2,4-heptadienoate. 2,3-Dihydroxytoluene + Oxygen <=> 2-Hydroxy-6-keto-2,4-heptadienoate (R04089, EC 1.13.11.2). Catalysed by catechol 2,3-dioxygenase: CIT37_18730, CIT37_09205.
